L-histidine biosynthesis

Organism: Coccomyxa subellipsoidea C-169
Source: CsubellipsoideaCyc 1.0 (computationally predicted pathway/genome database)

Identifier: HISTSYN-PWY
Pathway class: L-histidine Biosynthesis
Linked pathways: 5-amino-1-(5-phospho-D-ribosyl)imidazole-4-carboxamide -> Inosine-5'-phosphate Biosynthesis; 5-phospho-α-D-ribose 1-diphosphate -> PRPP Biosynthesis
Evidence: computational

Summary:
Supporting evidence for this pathway in Coccomyxa subellipsoidea C-169: This pathway is on the list of Common Viridiplantae Pathways, which includes pathways that are thought to be present in all or most Viridiplantae species including algae. 

Summary from MetaCyc:

The genes necessary for histidine biosynthesis have been identified in many bacteria, fungi, plants, and archaea. The pathway in all of these organisms is identical, with small differences in some of the enzymes used. Histidine is an essential amino acid, and is not synthesized by mammals.

A few differences between different organisms concern whether the enzymes are mono- or bifunctional. One such case is the enzyme histidinol-phosphate phosphatase (EC 3.1.3.15). Some organisms, including Escherichia coli, Salmonella enterica and Haemophilus influenzae, have a bifunctional enzyme, with the C-terminal domain exhibiting IMIDPHOSDEHYD-ENZRXN (EC 4.2.1.19) activity. These enzymes belong to the DDDD phosphohydrolase/phosphotransferase superfamily. Other organisms have separate monofunctional enzymes catalyzing these two reactions. Monofunctional histidinol-phosphate phosphatases belong to either the PHP (polymerase and histidinol phosphatase) superfamily, as in the case of Bacillus subtilis, Saccharomyces cerevisiae and Thermus thermophilus [PMID 14993698], or to the DDDD superfamily, as in the case of the archaeon Thermococcus onnurineus NA1 [PMID 18223080].

Another such case concerns the conversion of phosphoribulosylformimino-AICAR-phosphate (BBM III) to D-erythro-imidazole-glycerol-phosphate (IGP) and 5-amino-1-(5-phospho-D-ribosyl)imidazole-4-carboxamide (AICAR). This process requires two catalytic functions, including the transfer of an amide from L-glutamine and a cyclization reaction. In prokaryotes, these two catalytic activities are encoded by two genes whose products form a complex. In yeast and plants, this conversion is catalyzed by a single bifunctional enzyme.

In all organisms operating the pathway, the enzyme catalyzing the first step is feedback-inhibited by L-histidine. In plants, the entire pathway is located inside the chloroplast [PMID 16547652].

Steps:
1. H+ + ATP + 5-phospho-α-D-ribose 1-diphosphate => 1-(5-phospho-β-D-ribosyl)-ATP + diphosphate (EC 2.4.2.17; ATPPHOSPHORIBOSYLTRANS-RXN)
   enzyme: ATP phosphoribosyltransferase, encoded by 40356; evidence: computational
2. 1-(5-phospho-β-D-ribosyl)-ATP + H2O => 1-(5-phospho-β-D-ribosyl)-AMP + diphosphate + 2 H+ (EC 3.6.1.31; HISTPRATPHYD-RXN)
   enzyme: phosphoribosyl-ATP pyrophosphatase, encoded by 36850; evidence: computational
3. 1-(5-phospho-β-D-ribosyl)-AMP + H2O => 1-(5-phospho-β-D-ribosyl)-5-[(5-phosphoribosylamino)methylideneamino]imidazole-4-carboxamide (EC 3.5.4.19; HISTCYCLOHYD-RXN)
   enzyme: phosphoribosyl-AMP cyclohydrolase, encoded by 36850; evidence: computational
4. 1-(5-phospho-β-D-ribosyl)-5-[(5-phosphoribosylamino)methylideneamino]imidazole-4-carboxamide => phosphoribulosylformimino-AICAR-phosphate (EC 5.3.1.16; PRIBFAICARPISOM-RXN)
   enzyme: N-(5'-phospho-L-ribosyl-formimino)-5-amino-1-(5'-phosphoribosyl)-4-imidazolecarboxamide isomerase, encoded by 54436; evidence: computational
5. phosphoribulosylformimino-AICAR-phosphate + L-glutamine => H+ + L-glutamate + D-erythro-imidazole-glycerol-phosphate + 5-amino-1-(5-phospho-D-ribosyl)imidazole-4-carboxamide (EC 4.3.2; GLUTAMIDOTRANS-RXN)
   enzyme: imidazole glycerol phosphate synthase, encoded by 28990; evidence: computational
6. D-erythro-imidazole-glycerol-phosphate => imidazole acetol-phosphate + H2O (EC 4.2.1.19; IMIDPHOSDEHYD-RXN)
   enzyme: imidazoleglycerol-phosphate dehydratase, encoded by 38515; evidence: computational
7. imidazole acetol-phosphate + L-glutamate => L-histidinol-phosphate + 2-oxoglutarate (EC 2.6.1.9; HISTAMINOTRANS-RXN)
   enzyme: histidinol-phosphate aminotransferase, encoded by 20907; evidence: computational
8. L-histidinol-phosphate + H2O => histidinol + phosphate (EC 3.1.3.15; HISTIDPHOS-RXN)
   enzyme: histidinol-phosphatase, encoded by 17466; evidence: computational
9. histidinol + NAD+ <=> H+ + histidinal + NADH (EC 1.1.1.23; HISTOLDEHYD-RXN)
   enzyme: histidinol dehydrogenase, encoded by 11988; evidence: computational
10. histidinal + NAD+ + H2O => 2 H+ + L-histidine + NADH (EC 1.1.1.23; HISTALDEHYD-RXN)
   enzyme: histidinal dehydrogenase, encoded by 11988; evidence: computational

Genes (8): 40356, 36850, 54436, 28990, 38515, 20907, 17466, 11988
